A KEGG organism pathway
Organism: Buttiauxella selenatireducens (Prokaryotes > Bacteria > Enterobacteria > Buttiauxella)
Genes are placed on KEGG's reference pathway by orthology. The organism may not use every step.
Only part of this genome's gene assignments is listed here.

## Reaction sequence 1 (genes listed for only part of it)
(1) 5-Phospho-alpha-D-ribose 1-diphosphate + L-Glutamine => 5-Phosphoribosylamine. 5-Phosphoribosylamine + Diphosphate + L-Glutamate <=> L-Glutamine + 5-Phospho-alpha-D-ribose 1-diphosphate + H2O (R01072, EC 2.4.2.14). Catalysed by amidophosphoribosyltransferase: purF (RHD99_06780).
(2) 5-Phosphoribosylamine => 5'-Phosphoribosylglycinamide. ATP + 5-Phosphoribosylamine + Glycine <=> ADP + Orthophosphate + 5'-Phosphoribosylglycinamide (R04144, EC 6.3.4.13). Catalysed by phosphoribosylamine---glycine ligase: purD (RHD99_22455).
(3) 5'-Phosphoribosylglycinamide => 5'-Phosphoribosyl-N-formylglycinamide. 10-Formyltetrahydrofolate + 5'-Phosphoribosylglycinamide <=> Tetrahydrofolate + 5'-Phosphoribosyl-N-formylglycinamide (R04325, EC 2.1.2.2). Catalysed by phosphoribosylglycinamide formyltransferase 1: purN (RHD99_05940). Alternatively: Formate + ATP + 5'-Phosphoribosylglycinamide <=> ADP + Orthophosphate + 5'-Phosphoribosyl-N-formylglycinamide (R06974, EC 6.3.1.21). Catalysed by phosphoribosylglycinamide formyltransferase 2: purT (RHD99_09915).
(4) 5'-Phosphoribosyl-N-formylglycinamide => 2-(Formamido)-N1-(5'-phosphoribosyl)acetamidine. ATP + 5'-Phosphoribosyl-N-formylglycinamide + L-Glutamine + H2O <=> ADP + Orthophosphate + 2-(Formamido)-N1-(5'-phosphoribosyl)acetamidine + L-Glutamate (R04463, EC 6.3.5.3). Catalysed by phosphoribosylformylglycinamidine synthase: purL (RHD99_05655).
(5) 2-(Formamido)-N1-(5'-phosphoribosyl)acetamidine => Aminoimidazole ribotide. ATP + 2-(Formamido)-N1-(5'-phosphoribosyl)acetamidine <=> ADP + Orthophosphate + Aminoimidazole ribotide (R04208, EC 6.3.3.1). Catalysed by phosphoribosylformylglycinamidine cyclo-ligase: purM (RHD99_05945).
(6) Aminoimidazole ribotide => 5-Carboxyamino-1-(5-phospho-D-ribosyl)imidazole. ATP + Aminoimidazole ribotide + HCO3- <=> ADP + Orthophosphate + 5-Carboxyamino-1-(5-phospho-D-ribosyl)imidazole (R07404, EC 6.3.4.18). Catalysed by 5-(carboxyamino)imidazole ribonucleotide synthase: purK (RHD99_18535).
(7) 5-Carboxyamino-1-(5-phospho-D-ribosyl)imidazole <=> 1-(5-Phospho-D-ribosyl)-5-amino-4-imidazolecarboxylate (R07405, EC 5.4.99.18). Catalysed by 5-(carboxyamino)imidazole ribonucleotide mutase: purE (RHD99_18530).
(8) 1-(5-Phospho-D-ribosyl)-5-amino-4-imidazolecarboxylate <=> 1-(5'-Phosphoribosyl)-5-amino-4-(N-succinocarboxamide)-imidazole. Reaction R04591.
(9) 1-(5'-Phosphoribosyl)-5-amino-4-(N-succinocarboxamide)-imidazole <=> 1-(5'-Phosphoribosyl)-5-amino-4-imidazolecarboxamide. 1-(5'-Phosphoribosyl)-5-amino-4-(N-succinocarboxamide)-imidazole <=> Fumarate + 1-(5'-Phosphoribosyl)-5-amino-4-imidazolecarboxamide (R04559, EC 4.3.2.2). Catalysed by adenylosuccinate lyase: RHD99_00435.
(10) 1-(5'-Phosphoribosyl)-5-amino-4-imidazolecarboxamide => 1-(5'-Phosphoribosyl)-5-formamido-4-imidazolecarboxamide. 10-Formyltetrahydrofolate + 1-(5'-Phosphoribosyl)-5-amino-4-imidazolecarboxamide <=> Tetrahydrofolate + 1-(5'-Phosphoribosyl)-5-formamido-4-imidazolecarboxamide (R04560, EC 2.1.2.3). Catalysed by phosphoribosylaminoimidazolecarboxamide formyltransferase / IMP cyclohydrolase: purH (RHD99_22450).
(11) 1-(5'-Phosphoribosyl)-5-formamido-4-imidazolecarboxamide <=> IMP. IMP + H2O <=> 1-(5'-Phosphoribosyl)-5-formamido-4-imidazolecarboxamide (R01127, EC 3.5.4.10). Catalysed by phosphoribosylaminoimidazolecarboxamide formyltransferase / IMP cyclohydrolase: purH.

## Reaction sequence 2
(1) IMP => Xanthosine 5'-phosphate. IMP + NAD+ + H2O <=> Xanthosine 5'-phosphate + NADH + H+ (R01130, EC 1.1.1.205). Catalysed by IMP dehydrogenase: guaB (RHD99_05880).
(2) Xanthosine 5'-phosphate => GMP. ATP + Xanthosine 5'-phosphate + Ammonia <=> AMP + Diphosphate + GMP (R01230, EC 6.3.5.2). Catalysed by GMP synthase (glutamine-hydrolysing): guaA (RHD99_05885). Alternatively: ATP + Xanthosine 5'-phosphate + L-Glutamine + H2O <=> AMP + Diphosphate + GMP + L-Glutamate (R01231, EC 6.3.5.2). Catalysed by GMP synthase (glutamine-hydrolysing): guaA.
(3) GMP <=> GDP. ATP + GMP <=> ADP + GDP (R00332, EC 2.7.4.8). Catalysed by guanylate kinase: gmk (RHD99_23570).
(4) GDP <=> GTP. ATP + GDP <=> ADP + GTP (R00330, EC 2.7.4.6). Catalysed by nucleoside-diphosphate kinase: ndk (RHD99_05830).

## Reaction sequence 3
(1) IMP => N6-(1,2-Dicarboxyethyl)-AMP. GTP + IMP + L-Aspartate <=> GDP + Orthophosphate + N6-(1,2-Dicarboxyethyl)-AMP (R01135, EC 6.3.4.4). Catalysed by adenylosuccinate synthase: RHD99_21425.
(2) N6-(1,2-Dicarboxyethyl)-AMP => AMP. N6-(1,2-Dicarboxyethyl)-AMP <=> Fumarate + AMP (R01083, EC 4.3.2.2). Catalysed by adenylosuccinate lyase: RHD99_00435.
(3) AMP <=> ADP. ATP + AMP <=> 2 ADP (R00127, EC 2.7.4.3). Catalysed by adenylate kinase: adk (RHD99_18630).
(4) ADP <=> ATP. ATP + NDP <=> ADP + Nucleoside triphosphate (R00331, EC 2.7.4.6). Catalysed by nucleoside-diphosphate kinase: ndk.

## Reaction sequence 4
(1) ADP => dADP. dADP + Thioredoxin disulfide + H2O <=> Thioredoxin + ADP (R02017, EC 1.17.4.1). Catalysed by ribonucleoside-diphosphate reductase alpha chain: nrdE (RHD99_04685), nrdA (RHD99_17405); ribonucleoside-diphosphate reductase beta chain: nrdF (RHD99_04680), nrdB (RHD99_17410).
(2) dADP <=> dATP. ATP + dADP <=> ADP + dATP (R01137, EC 2.7.4.6). Catalysed by nucleoside-diphosphate kinase: ndk.
(3) New starting compound: GDP => dGDP. dGDP + Thioredoxin disulfide + H2O <=> GDP + Thioredoxin (R02019, EC 1.17.4.1). Catalysed by ribonucleoside-diphosphate reductase alpha chain: nrdE, nrdA; ribonucleoside-diphosphate reductase beta chain: nrdF, nrdB.
(4) dGDP <=> dGTP. ATP + dGDP <=> ADP + dGTP (R01857, EC 2.7.4.6). Catalysed by nucleoside-diphosphate kinase: ndk.
(5) New starting compound: CDP => dCDP. dCDP + Thioredoxin disulfide + H2O <=> Thioredoxin + CDP (R02024, EC 1.17.4.1). Catalysed by ribonucleoside-diphosphate reductase alpha chain: nrdE, nrdA; ribonucleoside-diphosphate reductase beta chain: nrdF, nrdB.
(6) dCDP => dCTP. ATP + dCDP <=> ADP + dCTP (R02326, EC 2.7.4.6). Catalysed by nucleoside-diphosphate kinase: ndk.
(7) New starting compound: UDP => dUDP. dUDP + Thioredoxin disulfide + H2O <=> Thioredoxin + UDP (R02018, EC 1.17.4.1). Catalysed by ribonucleoside-diphosphate reductase alpha chain: nrdE, nrdA; ribonucleoside-diphosphate reductase beta chain: nrdF, nrdB.
(8) dUDP => dUTP. ATP + dUDP <=> ADP + dUTP (R02331, EC 2.7.4.6). Catalysed by nucleoside-diphosphate kinase: ndk.

## Reaction sequence 5 (genes listed for only part of it)
(1) Xanthine => Urate. Reaction R02103 or R02107.
(2) Urate => 5-Hydroxyisourate. Urate + NADH + H+ + Oxygen <=> 5-Hydroxyisourate + NAD+ + H2O (R09514, EC 1.14.13.113). Catalysed by FAD-dependent urate hydroxylase: hpxO (RHD99_12525).
(3) 5-Hydroxyisourate => 5-Hydroxy-2-oxo-4-ureido-2,5-dihydro-1H-imidazole-5-carboxylate. 5-Hydroxyisourate + H2O <=> 5-Hydroxy-2-oxo-4-ureido-2,5-dihydro-1H-imidazole-5-carboxylate (R06601, EC 3.5.2.17). Catalysed by 5-hydroxyisourate hydrolase: uraH (RHD99_19430).
(4) 5-Hydroxy-2-oxo-4-ureido-2,5-dihydro-1H-imidazole-5-carboxylate => (S)-Allantoin. 5-Hydroxy-2-oxo-4-ureido-2,5-dihydro-1H-imidazole-5-carboxylate <=> (S)-Allantoin + CO2 (R06604, EC 4.1.1.97). Catalysed by 2-oxo-4-hydroxy-4-carboxy-5-ureidoimidazoline decarboxylase: uraD (RHD99_19435).
(5) (S)-Allantoin <=> Allantoate. (S)-Allantoin + H2O <=> Allantoate (R02425, EC 3.5.2.5). Catalysed by allantoinase: puuE (RHD99_19475).
(6) Allantoate <=> Urea. Reaction R02422.

## Reaction sequence 6 (genes listed for only part of it)
(1) AMP => IMP. Reaction R00181.
(2) IMP => Inosine. IMP + H2O <=> Inosine + Orthophosphate (R01126, EC 3.1.3.5, 3.1.3.-). Catalysed by 5'/3'-nucleotidase: surE (RHD99_04520), surE (RHD99_17105); 5'-nucleotidase / UDP-sugar diphosphatase: ushA (RHD99_18605); GMP/IMP 5'-nucleotidase: yrfG (RHD99_01525).
(3) From the substrate of step 1: AMP => Adenosine. AMP + H2O <=> Adenosine + Orthophosphate (R00183, EC 3.1.3.5). Catalysed by 5'/3'-nucleotidase: surE; 5'-nucleotidase / UDP-sugar diphosphatase: ushA.
(4) Adenosine => Inosine. Adenosine + H2O <=> Inosine + Ammonia (R01560, EC 3.5.4.4). Catalysed by adenosine deaminase: add (RHD99_12800); purine-nucleoside/S-methyl-5'-thioadenosine phosphorylase / adenosine deaminase: yfiH (RHD99_05200).
(5) Inosine <=> Hypoxanthine. Inosine + Orthophosphate <=> Hypoxanthine + alpha-D-Ribose 1-phosphate (R01863, EC 2.4.2.1). Catalysed by purine-nucleoside phosphorylase: xapA (RHD99_16790); purine-nucleoside phosphorylase: deoD (RHD99_03045); purine-nucleoside/S-methyl-5'-thioadenosine phosphorylase / adenosine deaminase: yfiH; purine/pyrimidine-nucleoside phosphorylase: ppnP (RHD99_19200).
(6) Hypoxanthine => Xanthine. Reaction R01768 or R01769.
(7) Xanthine => Urate. Reaction R02103 or R02107.

## Reaction sequence 7 (genes listed for only part of it)
(1) GMP => Guanosine. GMP + H2O <=> Guanosine + Orthophosphate (R01227, EC 3.1.3.5, 3.1.3.-). Catalysed by 5'/3'-nucleotidase: surE; 5'-nucleotidase / UDP-sugar diphosphatase: ushA; GMP/IMP 5'-nucleotidase: yrfG.
(2) Guanosine <=> Guanine. Guanosine + Orthophosphate <=> Guanine + alpha-D-Ribose 1-phosphate (R02147, EC 2.4.2.1). Catalysed by purine-nucleoside phosphorylase: xapA; purine-nucleoside phosphorylase: deoD; purine-nucleoside/S-methyl-5'-thioadenosine phosphorylase / adenosine deaminase: yfiH; purine/pyrimidine-nucleoside phosphorylase: ppnP.
(3) Guanine => Xanthine. Guanine + H2O <=> Xanthine + Ammonia (R01676, EC 3.5.4.3). Catalysed by guanine deaminase: guaD (RHD99_10735).
(4) Xanthine => Urate. Reaction R02103 or R02107.

## Further reactions
D-Ribose 5-phosphate => 5-Phospho-alpha-D-ribose 1-diphosphate. ATP + D-Ribose 5-phosphate <=> AMP + 5-Phospho-alpha-D-ribose 1-diphosphate (R01049, EC 2.7.6.1). Catalysed by ribose-phosphate pyrophosphokinase: prs (RHD99_13225).
1-(5'-Phosphoribosyl)-5-amino-4-imidazolecarboxamide <=> 5-Amino-4-imidazolecarboxyamide. 1-(5'-Phosphoribosyl)-5-amino-4-imidazolecarboxamide + Diphosphate <=> 5-Amino-4-imidazolecarboxyamide + 5-Phospho-alpha-D-ribose 1-diphosphate (R04378, EC 2.4.2.7). Catalysed by adenine phosphoribosyltransferase: apt (RHD99_18670).
AMP => Adenine. AMP + H2O <=> Adenine + D-Ribose 5-phosphate (R00182, EC 3.2.2.4). Catalysed by pyrimidine/purine-5'-nucleotide nucleosidase: ppnN (RHD99_04270).
Hypoxanthine => IMP. IMP + Diphosphate <=> Hypoxanthine + 5-Phospho-alpha-D-ribose 1-diphosphate (R01132, EC 2.4.2.8). Catalysed by hypoxanthine phosphoribosyltransferase: hpt (RHD99_19900).
Adenine <=> Deoxyadenosine. Deoxyadenosine + Orthophosphate <=> Adenine + 2-Deoxy-D-ribose 1-phosphate (R02557, EC 2.4.2.1). Catalysed by purine-nucleoside phosphorylase: xapA; purine-nucleoside phosphorylase: deoD.
dAMP <=> dADP. ATP + dAMP <=> ADP + dADP (R01547, EC 2.7.4.3). Catalysed by adenylate kinase: adk.
dAMP <=> Deoxyadenosine. dAMP + H2O <=> Deoxyadenosine + Orthophosphate (R02088, EC 3.1.3.5, 3.1.3.89). Catalysed by 5'/3'-nucleotidase: surE; 5'-deoxynucleotidase: yfbR (RHD99_06880); 5'-nucleotidase / UDP-sugar diphosphatase: ushA.
Deoxyadenosine => Deoxyinosine. Deoxyadenosine + H2O <=> Deoxyinosine + Ammonia (R02556, EC 3.5.4.4). Catalysed by adenosine deaminase: add.
Deoxyinosine <=> Hypoxanthine. Deoxyinosine + Orthophosphate <=> Hypoxanthine + 2-Deoxy-D-ribose 1-phosphate (R02748, EC 2.4.2.1). Catalysed by purine-nucleoside phosphorylase: xapA; purine-nucleoside phosphorylase: deoD.
AMP <=> Adenine. AMP + Diphosphate <=> Adenine + 5-Phospho-alpha-D-ribose 1-diphosphate (R00190, EC 2.4.2.7). Catalysed by adenine phosphoribosyltransferase: apt.
Adenosine <=> Adenine. Adenosine + Orthophosphate <=> Adenine + alpha-D-Ribose 1-phosphate (R01561, EC 2.4.2.1). Catalysed by purine-nucleoside phosphorylase: xapA; purine-nucleoside phosphorylase: deoD; purine-nucleoside/S-methyl-5'-thioadenosine phosphorylase / adenosine deaminase: yfiH; purine/pyrimidine-nucleoside phosphorylase: ppnP.
Xanthine => Xanthosine 5'-phosphate. Xanthosine 5'-phosphate + Diphosphate <=> Xanthine + 5-Phospho-alpha-D-ribose 1-diphosphate (R02142, EC 2.4.2.22, 2.4.2.8). Catalysed by hypoxanthine phosphoribosyltransferase: hpt; xanthine phosphoribosyltransferase: gpt (RHD99_19355).
Xanthosine 5'-phosphate => Xanthosine. Xanthosine 5'-phosphate + H2O <=> Xanthosine + Orthophosphate (R02719, EC 3.1.3.5). Catalysed by 5'/3'-nucleotidase: surE; 5'-nucleotidase / UDP-sugar diphosphatase: ushA.
Xanthosine <=> Xanthine. Xanthosine + Orthophosphate <=> Xanthine + alpha-D-Ribose 1-phosphate (R02297, EC 2.4.2.1). Catalysed by purine-nucleoside phosphorylase: xapA; purine-nucleoside phosphorylase: deoD; purine/pyrimidine-nucleoside phosphorylase: ppnP.
Carbamoyl phosphate => HCO3- + Ammonia. ATP + Ammonia + HCO3- <=> ADP + Carbamoyl phosphate + H2O (R00150, EC 2.7.2.2). Catalysed by carbamate kinase: arcC (RHD99_22780).
P1,P4-Bis(5'-adenosyl)tetraphosphate => ADP. P1,P4-Bis(5'-adenosyl)tetraphosphate + H2O <=> 2 ADP (R00125, EC 3.6.1.41). Catalysed by bis(5'-nucleosyl)-tetraphosphatase (symmetrical): apaH (RHD99_03375).
ATP => AMP. ATP + H2O <=> AMP + Diphosphate (R00087, EC 3.6.1.9). Catalysed by nucleoside triphosphate diphosphatase: mazG (RHD99_04350).
ATP => 3',5'-Cyclic AMP. ATP <=> 3',5'-Cyclic AMP + Diphosphate (R00089, EC 4.6.1.1). Catalysed by adenylate cyclase, class 1: cyaA (RHD99_22895).
3',5'-Cyclic AMP => AMP. 3',5'-Cyclic AMP + H2O <=> AMP (R00191, EC 3.1.4.53). Catalysed by 3',5'-cyclic-AMP phosphodiesterase: cpdA (RHD99_20405).
ATP => dATP. ATP + Formate <=> dATP + CO2 + H2O (R11634, EC 1.1.98.6). Catalysed by ribonucleoside-triphosphate reductase (formate): nrdD (RHD99_02615).
Guanine => GMP. GMP + Diphosphate <=> Guanine + 5-Phospho-alpha-D-ribose 1-diphosphate (R01229, EC 2.4.2.22, 2.4.2.8). Catalysed by hypoxanthine phosphoribosyltransferase: hpt; xanthine phosphoribosyltransferase: gpt.
dGMP <=> Deoxyguanosine. dGMP + H2O <=> Deoxyguanosine + Orthophosphate (R01968, EC 3.1.3.5, 3.1.3.89). Catalysed by 5'/3'-nucleotidase: surE; 5'-deoxynucleotidase: yfbR; 5'-nucleotidase / UDP-sugar diphosphatase: ushA.
dGMP <=> dGDP. ATP + dGMP <=> ADP + dGDP (R02090, EC 2.7.4.8). Catalysed by guanylate kinase: gmk.
N6-Succino-2-amino-2'-deoxyadenylate => dZMP. N6-Succino-2-amino-2'-deoxyadenylate <=> dZMP + Fumarate (R12851, EC 4.3.2.2). Catalysed by adenylosuccinate lyase: RHD99_00435.
dZMP => dZDP. dZMP + ATP <=> dZDP + ADP (R12852, EC 2.7.4.8). Catalysed by guanylate kinase: gmk.
dZDP => dZTP. dZDP + ATP <=> dZTP + ADP (R12853, EC 2.7.4.6). Catalysed by nucleoside-diphosphate kinase: ndk.
Deoxyguanosine <=> Guanine. Deoxyguanosine + Orthophosphate <=> Guanine + 2-Deoxy-D-ribose 1-phosphate (R01969, EC 2.4.2.1). Catalysed by purine-nucleoside phosphorylase: xapA; purine-nucleoside phosphorylase: deoD.
dGTP => Deoxyguanosine. dGTP + H2O <=> Deoxyguanosine + Triphosphate (R01856, EC 3.1.5.1). Catalysed by dGTPase: dgt (RHD99_19765).
GTP => GMP. GTP + H2O <=> GMP + Diphosphate (R00426, EC 3.6.1.9). Catalysed by nucleoside triphosphate diphosphatase: mazG.
GTP => Guanosine 3'-diphosphate 5'-triphosphate. ATP + GTP <=> AMP + Guanosine 3'-diphosphate 5'-triphosphate (R00429, EC 2.7.6.5). Catalysed by GTP pyrophosphokinase: relA (RHD99_04345); GTP diphosphokinase / guanosine-3',5'-bis(diphosphate) 3'-diphosphatase: spoT (RHD99_23580).
Guanosine 3'-diphosphate 5'-triphosphate <=> Guanosine 3',5'-bis(diphosphate). Guanosine 3'-diphosphate 5'-triphosphate + H2O <=> Guanosine 3',5'-bis(diphosphate) + Orthophosphate (R03409, EC 3.6.1.11, 3.6.1.40). Catalysed by exopolyphosphatase / guanosine-5'-triphosphate,3'-diphosphate pyrophosphatase: ppx (RHD99_05910), gppA (RHD99_23015).
Guanosine 3',5'-bis(diphosphate) <=> GDP. Guanosine 3',5'-bis(diphosphate) + H2O <=> GDP + Diphosphate (R00336, EC 3.1.7.2). Catalysed by GTP diphosphokinase / guanosine-3',5'-bis(diphosphate) 3'-diphosphatase: spoT.
GTP => 3',5'-Cyclic GMP. GTP <=> 3',5'-Cyclic GMP + Diphosphate (R00434, EC 4.6.1.1). Catalysed by adenylate cyclase, class 1: cyaA.
GTP => dGTP. GTP + Formate <=> dGTP + CO2 + H2O (R11633, EC 1.1.98.6). Catalysed by ribonucleoside-triphosphate reductase (formate): nrdD.
ITP => IDP. ITP + H2O <=> IDP + Orthophosphate (R00719, EC 3.6.1.73). Catalysed by inosine/xanthosine triphosphatase: yjjX (RHD99_03090).
IDP <=> ITP. ATP + IDP <=> ADP + ITP (R00722, EC 2.7.4.6). Catalysed by nucleoside-diphosphate kinase: ndk.
ITP => IMP. ITP + H2O <=> IMP + Diphosphate (R00720, EC 3.6.1.66, 3.6.1.8). Catalysed by nucleoside triphosphate diphosphatase: mazG.
ADP-ribose => D-Ribose 5-phosphate. ADP-ribose + H2O <=> AMP + D-Ribose 5-phosphate (R01054, EC 3.6.1.13, 3.6.1.-). Catalysed by ADP-ribose diphosphatase: nudF (RHD99_20415); ADP compounds hydrolase: nudE (RHD99_01535).
alpha-D-Ribose 1-phosphate <=> D-Ribose 5-phosphate (R01057, EC 5.4.2.2). Catalysed by phosphoglucomutase: pgm (RHD99_17550).
dIDP <=> dITP. ATP + dIDP <=> ADP + dITP (R03530, EC 2.7.4.6). Catalysed by nucleoside-diphosphate kinase: ndk.
3'-AMP => Adenosine. 3'-AMP + H2O <=> Adenosine + Orthophosphate (R01562, EC 3.1.3.6). Catalysed by 5'/3'-nucleotidase: surE.
Guanosine 3'-phosphate => Guanosine. Guanosine 3'-phosphate + H2O <=> Guanosine + Orthophosphate (R02148, EC 3.1.3.6). Catalysed by 5'/3'-nucleotidase: surE.
Sulfate => Adenylyl sulfate. ATP + Sulfate <=> Diphosphate + Adenylyl sulfate (R00529, EC 2.7.7.4). Catalysed by sulfate adenylyltransferase subunit 1: cysN (RHD99_04485); sulfate adenylyltransferase subunit 2: cysD (RHD99_04480).
Adenylyl sulfate => 3'-Phosphoadenylyl sulfate. ATP + Adenylyl sulfate <=> ADP + 3'-Phosphoadenylyl sulfate (R00509, EC 2.7.1.25). Catalysed by adenylylsulfate kinase: cysC (RHD99_04490).

The pathway described above: Purine metabolism - Buttiauxella selenatireducens
KEGG pathway bsel00230
Class: Metabolism > Nucleotide metabolism

## Modules complete in this genome
De novo purine biosynthesis, PRPP + glutamine => IMP (M00048)
Adenine ribonucleotide biosynthesis, IMP => ADP,ATP (M00049)
Guanine ribonucleotide biosynthesis, IMP => GDP,GTP (M00050)
Deoxyribonucleotide biosynthesis, ADP/GDP/CDP/UDP => dATP/dGTP/dCTP/dUTP (M00053)
PRPP biosynthesis, ribose-5P => PRPP (M00005)
